Histidine metabolism - Leptidea sinapis (Wood White)
KEGG pathway lsin00340
Organism: Leptidea sinapis (Wood White) (Eukaryotes > Animals > Insects > Lepidoptera)
Projected from a reference pathway through KEGG orthologs, so not all of it need apply to this organism.
Class: Metabolism > Amino acid metabolism

[Reactions]
* Imidazole-4-acetaldehyde => Imidazole-4-acetate. Imidazole-4-acetaldehyde + NAD+ + H2O <=> Imidazole-4-acetate + NADH + H+ (R04065, EC 1.2.1.3). Catalysed by aldehyde dehydrogenase (NAD+): 126965518, Aldh (126967978); aldehyde dehydrogenase family 7 member A1: Aldh7A1 (126969069).
* Carnosine => L-Histidine. Carnosine + H2O <=> beta-Alanine + L-Histidine (R01166, EC 3.4.13.18). Catalysed by cytosolic nonspecific dipeptidase: Cndp2 (126971387).
* L-Histidine => Histamine. L-Histidine <=> Histamine + CO2 (R01167, EC 4.1.1.22). Catalysed by histidine decarboxylase: Hdc (126968304).
* Methylimidazole acetaldehyde => Methylimidazoleacetic acid. Methylimidazole acetaldehyde + NAD+ + H2O <=> Methylimidazoleacetic acid + NADH + H+ (R04996, EC 1.2.1.5). Catalysed by aldehyde dehydrogenase (NAD(P)+): Aldh-III (126972009).
* Carnosine => beta-Alanyl-N(pi)-methyl-L-histidine. S-Adenosyl-L-methionine + Carnosine <=> S-Adenosyl-L-homocysteine + beta-Alanyl-N(pi)-methyl-L-histidine (R02144, EC 2.1.1.22). Catalysed by carnosine N-methyltransferase: 126971421.
